Organism: Homo sapiens
Evidence: text mining, prediction, high-throughput screens or automatic expansion of pathway diagrams; not curated as such by hand

Text-mined or predicted regulation:
Transcription factors without a cited paper, each regulates transcription of [this gene product]: CEBPA, CTCF, E2F1, FOXA1, FOXP1, SPI1 [PAZAR, DoRothEA confidence D]

Target: NOMO1
Identifier: Q15155
Protein name: BOS complex subunit NOMO1